Ribosome 50S subunit in Proteus mirabilis HI4320

Genome GCF_000069965.1 (Gammaproteobacteria); 33 of 33 orthologous groups present.

- RplA, Ribosomal protein L1 (COG0081): PMI_RS13770 (WP_004246903.1, 233 aa)
- RplB, Ribosomal protein L2 (COG0090): PMI_RS16165 (WP_004246961.1, 274 aa)
- RplC, Ribosomal protein L3 (COG0087): PMI_RS16150 (WP_004246966.1, 209 aa)
- RplD, Ribosomal protein L4 (COG0088): PMI_RS16155 (WP_004246964.1, 201 aa)
- RplE, Ribosomal protein L5 (COG0094): PMI_RS16210 (WP_004246952.1, 179 aa)
- RplF, Ribosomal protein L6P/L9E (COG0097): PMI_RS16225 (WP_004246948.1, 177 aa)
- RplI, Ribosomal protein L9 (COG0359): PMI_RS16805 (WP_004246281.1, 149 aa)
- RplJ, Ribosomal protein L10 (COG0244): PMI_RS13765 (WP_004246904.1, 165 aa)
- RplK, Ribosomal protein L11 (COG0080): PMI_RS13775 (WP_004246901.1, 142 aa)
- RplL, Ribosomal protein L7/L12 (COG0222): PMI_RS13760 (WP_004246905.1, 121 aa)
- RplM, Ribosomal protein L13 (COG0102): PMI_RS18255 (WP_004245285.1, 142 aa)
- RplN, Ribosomal protein L14 (COG0093): PMI_RS16200 (WP_004246955.1, 123 aa)
- RplO, Ribosomal protein L15 (COG0200): PMI_RS16245 (WP_004246944.1, 144 aa)
- RplP, Ribosomal protein L16/L10AE (COG0197): PMI_RS16185 (WP_004246957.1, 136 aa)
- RplQ, Ribosomal protein L17 (COG0203): PMI_RS16275 (WP_004246940.1, 128 aa)
- RplR, Ribosomal protein L18 (COG0256): PMI_RS16230 (WP_004246947.1, 117 aa)
- RplS, Ribosomal protein L19 (COG0335): PMI_RS01875 (WP_004244769.1, 117 aa)
- RplT, Ribosomal protein L20 (COG0292): PMI_RS05040 (WP_004242609.1, 118 aa)
- RplU, Ribosomal protein L21 (COG0261): PMI_RS16950 (WP_004246251.1, 102 aa)
- RplV, Ribosomal protein L22 (COG0091): PMI_RS16175 (WP_004246959.1, 110 aa)
- RplW, Ribosomal protein L23 (COG0089): PMI_RS16160 (WP_004246962.1, 100 aa)
- RplX, Ribosomal protein L24 (COG0198): PMI_RS16205 (WP_004246953.1, 104 aa)
- RplY, Ribosomal protein L25 (general stress protein Ctc) (COG1825): PMI_RS04055 (WP_004247799.1, 94 aa)
- RpmA, Ribosomal protein L27 (COG0211): PMI_RS16955 (WP_004246250.1, 85 aa)
- RpmB, Ribosomal protein L28 (COG0227): PMI_RS15610 (WP_004246485.1, 78 aa)
- RpmC, Ribosomal protein L29 (COG0255): PMI_RS16190 (WP_004238624.1, 63 aa)
- RpmD, Ribosomal protein L30/L7E (COG1841): PMI_RS16240 (WP_012368690.1, 59 aa)
- RpmE, Ribosomal protein L31 (COG0254): PMI_RS15925 (WP_004246411.1, 70 aa), PMI_RS16815 (WP_004246279.1, 82 aa)
- RpmF, Ribosomal protein L32 (COG0333): PMI_RS04205 (WP_004247080.1, 56 aa)
- RpmG, Ribosomal protein L33 (COG0267): PMI_RS15615 (WP_004246483.1, 55 aa)
- RpmH, Ribosomal protein L34 (COG0230): PMI_RS15495 (WP_004246509.1, 47 aa)
- RpmI, Ribosomal protein L35 (COG0291): PMI_RS05035 (WP_004242608.1, 65 aa)
- RpmJ, Ribosomal protein L36 (COG0257): PMI_RS16820 (WP_004246277.1, 41 aa), PMI_RS19140 (WP_012368691.1, 38 aa)
